Organism: Sporolactobacillus laevolacticus DSM 442. Proteins placed by automatic annotation (unreviewed entries).

Sub-pathway: N(2)-acetyl-L-ornithine from L-glutamate
Step 1 of 4: amino-acid N-acetyltransferase (EC 2.3.1.1); glutamate N-acetyltransferase (EC 2.3.1.35). Genes: argJ (P343_06690, V6J6D0)
  L-glutamate + acetyl-CoA = N-acetyl-L-glutamate + CoA + H(+) [RHEA:24292]
  N(2)-acetyl-L-ornithine + L-glutamate = N-acetyl-L-glutamate + L-ornithine [RHEA:15349]
Step 2 of 4: acetylglutamate kinase (EC 2.7.2.8). Genes: argB (P343_06685, V6IY08)
  N-acetyl-L-glutamate + ATP = N-acetyl-L-glutamyl 5-phosphate + ADP [RHEA:14629]
Step 3 of 4: N-acetyl-gamma-glutamyl-phosphate reductase (EC 1.2.1.38). Genes: argC (P343_06695, V6IY80), argC (P343_00060, V6J0C3)
  N-acetyl-L-glutamate 5-semialdehyde + phosphate + NADP(+) = N-acetyl-L-glutamyl 5-phosphate + NADPH + H(+) [RHEA:21588]
Step 4 of 4: acetylornithine transaminase (EC 2.6.1.11). Genes: argD (P343_06680, V6IY53)
  N(2)-acetyl-L-ornithine + 2-oxoglutarate = N-acetyl-L-glutamate 5-semialdehyde + L-glutamate [RHEA:18049]

Sub-pathway: carbamoyl phosphate from bicarbonate
Step 1 of 1: carbamoyl-phosphate synthase (glutamine-hydrolyzing) (EC 6.3.5.5). Genes: carA (P343_06675, V6IZQ1), carA (P343_03275, V6IZU9)
  hydrogencarbonate + L-glutamine + 2 ATP + H2O = carbamoyl phosphate + L-glutamate + 2 ADP + phosphate + 2 H(+) [RHEA:18633]
  L-glutamine + H2O = L-glutamate + NH4(+) [RHEA:15889]
Step 1 of 1: carbamoyl-phosphate synthase (glutamine-hydrolyzing) (EC 6.3.5.5); carbamoyl-phosphate synthase (ammonia) (EC 6.3.4.16). Genes: carB (P343_06670, V6IY77), carB (P343_03270, V6IZZ2)
  hydrogencarbonate + L-glutamine + 2 ATP + H2O = carbamoyl phosphate + L-glutamate + 2 ADP + phosphate + 2 H(+) [RHEA:18633]
  hydrogencarbonate + NH4(+) + 2 ATP = carbamoyl phosphate + 2 ADP + phosphate + 2 H(+) [RHEA:18029]

Sub-pathway: L-arginine from L-ornithine and carbamoyl phosphate
Step 2 of 3: argininosuccinate synthase (EC 6.3.4.5). Genes: argG (P343_06655, V6IY03)
  L-citrulline + L-aspartate + ATP = 2-(N(omega)-L-arginino)succinate + AMP + diphosphate + H(+) [RHEA:10932]
Step 3 of 3: argininosuccinate lyase (EC 4.3.2.1). Genes: argH (P343_06650, V6IY49)
  2-(N(omega)-L-arginino)succinate = fumarate + L-arginine [RHEA:24020]

Pathway: L-arginine biosynthesis (amino-acid biosynthesis) in Sporolactobacillus laevolacticus DSM 442.
